Biotin metabolism - Marinomonas posidonica
KEGG pathway mpc00780
Organism: Marinomonas posidonica (Prokaryotes > Bacteria > other Gammaproteobacteria > Marinomonas)
Derived from the reference map by orthology, which does not show that the pathway is active here.
Only part of this genome's gene assignments is listed here.
Class: Metabolism > Metabolism of cofactors and vitamins

Biotin (vitamin H or vitamin B7) is the essential cofactor of biotin-dependent carboxylases, such as pyruvate carboxylase and acetyl-CoA carboxylase. Mammals cannot synthesize biotin, while in bacteria, fungi, and plants it is synthesized from pimelate thioester through different pathways. In E. coli and many organisms, pimelate thioester is derived from malonyl-ACP. The pathway starts with the methylation to malonyl-ACP methyl ester, followed by the fatty acid chain elongation cycle to form pimeloyl-ACP methyl ester, which is then demethylated to form pimeloyl-ACP. Pimeloyl-ACP is converted to biotin through the final four steps in the biotin bicyclic ring assembly, which are conserved among biotin-producing organisms. In B. subtilis, biotin is derived from pimeloyl-ACP formed by oxidative cleavage of long-chain acyl-ACPs. Some bacteria synthesize biotin from pimeloyl-CoA derived from pimelate. Biotin is covalently attached to biotin-dependent carboxylase by biotin protein ligase, also known as holocarboxylase synthase in mammals, to form an active holocarboxylase. After degradation of the biotinylated carboxylase into biocytin, it is further degraded by biotinidase to release free biotin, which is recycled in holocarboxylase synthesis. Biotin is catabolized by beta-oxidation of the valeric acid side chain or oxidation of sulfur in the heterocyclic ring.

## Reactions
Malonyl-[acp] methyl ester => 3-Ketoglutaryl-[acp] methyl ester. Malonyl-[acp] methyl ester + Malonyl-[acyl-carrier protein] <=> 3-Ketoglutaryl-[acp] methyl ester + CO2 + Acyl-carrier protein (R10115, EC 2.3.1.179, 2.3.1.41). Catalysed by 3-oxoacyl-[acyl-carrier-protein] synthase I: Mar181_0548; 3-oxoacyl-[acyl-carrier-protein] synthase II: Mar181_1853.
Glutaryl-[acp] methyl ester => 3-Ketopimeloyl-[acp] methyl ester. Glutaryl-[acp] methyl ester + Malonyl-[acyl-carrier protein] <=> 3-Ketopimeloyl-[acp] methyl ester + CO2 + Acyl-carrier protein (R10119, EC 2.3.1.179, 2.3.1.41). Catalysed by 3-oxoacyl-[acyl-carrier-protein] synthase I: Mar181_0548; 3-oxoacyl-[acyl-carrier-protein] synthase II: Mar181_1853.
Pimeloyl-[acyl-carrier protein] methyl ester => Pimeloyl-[acyl-carrier protein]. Pimeloyl-[acyl-carrier protein] methyl ester + H2O <=> Pimeloyl-[acyl-carrier protein] + Methanol (R09725, EC 3.1.1.85). Catalysed by pimeloyl-[acyl-carrier protein] methyl ester esterase: Mar181_0798.
8-Amino-7-oxononanoate => 7,8-Diaminononanoate. S-Adenosyl-L-methionine + 8-Amino-7-oxononanoate <=> S-Adenosyl-4-methylthio-2-oxobutanoate + 7,8-Diaminononanoate (R03231, EC 2.6.1.62). Catalysed by adenosylmethionine---8-amino-7-oxononanoate aminotransferase: Mar181_0794.
7,8-Diaminononanoate => Dethiobiotin. ATP + 7,8-Diaminononanoate + CO2 <=> ADP + Orthophosphate + Dethiobiotin (R03182, EC 6.3.3.3). Catalysed by dethiobiotin synthetase: Mar181_0800.
8-Amino-7-(carboxyamino)nonanoate => Dethiobiotin. 8-Amino-7-(carboxyamino)nonanoate + ATP <=> Dethiobiotin + ADP + Orthophosphate (R12934, EC 6.3.3.3). Catalysed by dethiobiotin synthetase: Mar181_0800.

## Modules complete in this genome
Biotin biosynthesis, pimeloyl-ACP/CoA => biotin (M00123)
